Protein glycosylation in Thermococcus paralvinellae

Class: Protein modification. Proteins placed by automatic annotation (unreviewed entries).

Other members. Genes: TES1_0603 (W0I1T1), TES1_0065 (W0I432), TES1_2025 (W0IA89)
